A KEGG organism pathway
Organism: Aliisedimentitalea scapharcae (Prokaryotes > Bacteria > Alphaproteobacteria > Aliisedimentitalea)
Genes are placed on KEGG's reference pathway by orthology. The organism may not use every step.

Reaction sequence 1
(1) Phosphoenolpyruvate + CO2 => Oxaloacetate. Orthophosphate + Oxaloacetate <=> H2O + Phosphoenolpyruvate + CO2 (R00345, EC 4.1.1.31). Catalysed by phosphoenolpyruvate carboxylase: QEZ52_19005.
(2) Oxaloacetate => (S)-Malate. (S)-Malate + NAD+ <=> Oxaloacetate + NADH + H+ (R00342, EC 1.1.1.37). Catalysed by malate dehydrogenase: mdh (QEZ52_05215).

Reaction sequence 2
(1) (S)-Malate <=> Pyruvate + CO2. (S)-Malate + NADP+ <=> Pyruvate + CO2 + NADPH + H+ (R00216, EC 1.1.1.40). Catalysed by malate dehydrogenase (oxaloacetate-decarboxylating)(NADP+): QEZ52_01370, QEZ52_15505.
(2) Pyruvate => Phosphoenolpyruvate. ATP + Pyruvate + Orthophosphate <=> AMP + Phosphoenolpyruvate + Diphosphate (R00206, EC 2.7.9.1). Catalysed by pyruvate, orthophosphate dikinase: QEZ52_07705.

Reaction sequence 3 (genes listed for only part of it)
(1) CO2 + D-Ribulose 1,5-bisphosphate => 3-Phospho-D-glycerate. Reaction R00024. No gene is listed for this step.
(2) 3-Phospho-D-glycerate => 3-Phospho-D-glyceroyl phosphate. ATP + 3-Phospho-D-glycerate <=> ADP + 3-Phospho-D-glyceroyl phosphate (R01512, EC 2.7.2.3). Catalysed by phosphoglycerate kinase: QEZ52_09775.
(3) 3-Phospho-D-glyceroyl phosphate => D-Glyceraldehyde 3-phosphate. D-Glyceraldehyde 3-phosphate + Orthophosphate + NAD+ <=> 3-Phospho-D-glyceroyl phosphate + NADH + H+ (R01061, EC 1.2.1.12). Catalysed by glyceraldehyde 3-phosphate dehydrogenase (phosphorylating): QEZ52_05645, gap (QEZ52_07095), gap (QEZ52_09955).
(4) D-Glyceraldehyde 3-phosphate <=> Glycerone phosphate (R01015, EC 5.3.1.1). Catalysed by triosephosphate isomerase (TIM): tpiA (QEZ52_14050).
(5) D-Glyceraldehyde 3-phosphate + Glycerone phosphate => D-Fructose 1,6-bisphosphate. D-Fructose 1,6-bisphosphate <=> Glycerone phosphate + D-Glyceraldehyde 3-phosphate (R01068, EC 4.1.2.13). Catalysed by fructose-bisphosphate aldolase, class I: QEZ52_13555.
(6) D-Fructose 1,6-bisphosphate => D-Fructose 6-phosphate. D-Fructose 1,6-bisphosphate + H2O <=> D-Fructose 6-phosphate + Orthophosphate (R00762, EC 3.1.3.11). Catalysed by fructose-1,6-bisphosphatase II / sedoheptulose-1,7-bisphosphatase: glpX (QEZ52_13375).
(7) D-Fructose 6-phosphate + D-Glyceraldehyde 3-phosphate <=> D-Erythrose 4-phosphate + D-Xylulose 5-phosphate (R01067, EC 2.2.1.1). Catalysed by transketolase: tkt (QEZ52_09975).
(8) D-Erythrose 4-phosphate + Glycerone phosphate => Sedoheptulose 1,7-bisphosphate. Sedoheptulose 1,7-bisphosphate <=> Glycerone phosphate + D-Erythrose 4-phosphate (R01829, EC 4.1.2.13). Catalysed by fructose-bisphosphate aldolase, class I: QEZ52_13555.
(9) From the product of step 7: D-Erythrose 4-phosphate + D-Fructose 6-phosphate => Sedoheptulose 7-phosphate + D-Glyceraldehyde 3-phosphate. Sedoheptulose 7-phosphate + D-Glyceraldehyde 3-phosphate <=> D-Erythrose 4-phosphate + D-Fructose 6-phosphate (R08575, EC 2.2.1.2). Catalysed by transaldolase: fsa (QEZ52_05820), tal (QEZ52_16620).
(10) From the product of step 8: Sedoheptulose 1,7-bisphosphate => Sedoheptulose 7-phosphate. Sedoheptulose 1,7-bisphosphate + H2O <=> Sedoheptulose 7-phosphate + Orthophosphate (R01845, EC 3.1.3.11, 3.1.3.37). Catalysed by fructose-1,6-bisphosphatase II / sedoheptulose-1,7-bisphosphatase: glpX.
(11) Sedoheptulose 7-phosphate + D-Glyceraldehyde 3-phosphate <=> D-Ribose 5-phosphate + D-Xylulose 5-phosphate (R01641, EC 2.2.1.1). Catalysed by transketolase: tkt.
(12) D-Ribose 5-phosphate <=> D-Ribulose 5-phosphate (R01056, EC 5.3.1.6). Catalysed by ribose 5-phosphate isomerase A: rpiA (QEZ52_18570).
(13) From the product of step 11: D-Xylulose 5-phosphate => D-Ribulose 5-phosphate. D-Ribulose 5-phosphate <=> D-Xylulose 5-phosphate (R01529, EC 5.1.3.1). Catalysed by ribulose-phosphate 3-epimerase: rpe (QEZ52_02595).
(14) D-Ribulose 5-phosphate => D-Ribulose 1,5-bisphosphate. Reaction R01523. No gene is listed for this step.

Further reactions
- Oxaloacetate => Phosphoenolpyruvate. ATP + Oxaloacetate <=> ADP + Phosphoenolpyruvate + CO2 (R00341, EC 4.1.1.49). Catalysed by phosphoenolpyruvate carboxykinase (ATP): QEZ52_03480.

Name of this pathway: Carbon fixation in photosynthetic organisms - Aliisedimentitalea scapharcae
KEGG pathway asca00710
Class: Metabolism > Energy metabolism

Modules complete in this genome
- CAM (Crassulacean acid metabolism), dark (M00168)
- CAM (Crassulacean acid metabolism), light (M00169)
